crepenynate biosynthesis

Organism: Solanum melongena
Source: EggplantCyc enzyme list, placed on PMN pathways by enzyme name (computationally predicted pathway/genome database)

Steps:
1. linoleate + dioxygen + a reduced two electron carrier => crepenynate + H2O + an oxidized electron carrier (EC 1.14.99.33; 1.14.99.33-RXN)
   enzyme: linoleate 12-acetylenase, encoded by SME2.5_24184.1_G00001.1, SME2.5_00742.1_G00004.1

Genes (2): SME2.5_24184.1_G00001.1, SME2.5_00742.1_G00004.1

Identifier: PWY-6013
Synonyms: crepenynic acid biosynthesis
Pathway class: Fatty Acid Containing acetylenic bond Biosynthesis; Polyunsaturated Fatty Acid Biosynthesis
Expected taxonomic range: Fungi; Viridiplantae
Expected taxonomic range: Viridiplantae
References: PMID 9572738

Summary (from the reference record of this pathway):
Crepenynic acid is an unusual fatty acid containing a triple bond, acetylenic bond. It was found in high concentration (70%) in Crepis alpina seed oil. Crepenynic acid can be converted by alkali isomerization to 8,10,12-octadecatrienoic acid and C18 cyclohexadiene monocarboxylic acid, which are valuable in high quality coatings lubricants production.
